α-linolenate biosynthesis I (plants and red algae)

Organism: Trifolium pratense
Source: RedcloverCyc enzyme list, placed on PMN pathways by enzyme name (computationally predicted pathway/genome database)

Identifier: PWY-5997
Pathway class: α-Linolenate Biosynthesis
Linked pathways: a [glycerolipid]-α-linolenate -> arachidonate biosynthesis I (6-desaturase, lower eukaryotes)
Evidence in the reference record: computational

Summary (from the reference record of this pathway):
General Background α-linolenate (often refferred to as simply linolenate) is a polyunsaturated fatty acid (18:3) that is an important constituent of plant membranes. It is also known as an ω-3 fatty acid, referring to the position of the first double bond from the methyl end of the fatty acid. Seed oils are the richest sources of α-linolenate, especially those of rapeseed (canola), soybeans, walnuts, flaxseed (Linseed), perilla, chia and hemp. It is also common in the lipids that are found in thylakoid membranes in the green leaves of broadleaf plants, and in cyanobacteria and alga [PMID 4621688, 414660]. α-linolenate is an essential fatty acid for animals, and is considered an essential dietary requirement for all mammals. About This Pathway In all plant tissues, the major glycerolipids are first synthesized using only palmityl (16:0) and oleoyl (18:1) acyl groups, the products of the plastidic saturated fatty acid synthesis (see palmitate biosynthesis II (bacteria and plants), stearate biosynthesis II (plants) and oleate biosynthesis I (plants)). Subsequent desaturation of the fatty acids to the highly unsaturated forms typical of the membranes of plant cells is carried while they are already attached to lipids. Most of the oleoyl-[acp] is released from the [acp]-moiety and exported from the plastid to the endoplasmic reticulum (ER), and is converted to oleoyl-CoA in the process by the plastidic acyl-CoA synthetase. The oleoyl-CoA is incorporated into lipids, forming a 1,2-diacyl-sn-glycerol-3-phosphate, a diacylglycerol, and a phosphatidylcholine. Further desaturation of the oleoyl groups to linoleoyl groups in the ER occurrs while incorporated into lipids. The first step, which produces a lipid linoleoyl group, is catalyzed by the fatty acyl Δ15 desaturase (endoplasmic reticulum), encoded by the FAD2 gene. The second step, which produces a lipid α-linolenoyl group, is catalyzed by the FAD3-encoded fatty acyl Δ15 desaturase (endoplasmic reticulum). A smaller portion of the oleoyl-[acp] molecules can be incorporated into a 1,2-diacyl-sn-glycerol-3-phosphate and a diacylglycerol within the chloroplast. In this case, the desaturation to a lipid linoleoyl group occurs by a plastidic desaturase, which is encoded by the FAD6 gene, and further desaturation into a lipid α-linolenoyl group is catalyzed by two plastidic desaturases, encoded by the FAD7 and FAD8 genes [PMID 12232435, 11814526].

Reactions in order:
1. a [glycerolipid]-linoleate + 2 reduced ferredoxin [iron-sulfur] cluster + dioxygen + 2 H+ => a [glycerolipid]-α-linolenate + 2 oxidized ferredoxin [iron-sulfur] cluster + 2 H2O (EC 1.14.19.35; RXN-9667)
   enzyme: linolenoyl-lipid 15-desaturase, encoded by TP57577_TGAC_V2_GENE293, TP57577_TGAC_V2_GENE34576, TP57577_TGAC_V2_GENE13349, TP57577_TGAC_V2_GENE15185, TP57577_TGAC_V2_GENE8419, TP57577_TGAC_V2_GENE8422
2. a [glycerolipid]-linoleate + 2 ferrocytochrome b5 + dioxygen + 2 H+ => a [glycerolipid]-α-linolenate + 2 ferricytochrome b5 + 2 H2O (EC 1.14.19.25; RXN-16046)
   enzyme: linolenoyl-lipid 15-desaturase, encoded by TP57577_TGAC_V2_GENE293, TP57577_TGAC_V2_GENE34576, TP57577_TGAC_V2_GENE13349, TP57577_TGAC_V2_GENE15185, TP57577_TGAC_V2_GENE8419, TP57577_TGAC_V2_GENE8422

Genes (6): TP57577_TGAC_V2_GENE293, TP57577_TGAC_V2_GENE34576, TP57577_TGAC_V2_GENE13349, TP57577_TGAC_V2_GENE15185, TP57577_TGAC_V2_GENE8419, TP57577_TGAC_V2_GENE8422
